Adenosylcobalamin biosynthesis in Secundilactobacillus similis DSM 23365 = JCM 2765

Class: Cofactor biosynthesis. Proteins placed by automatic annotation (unreviewed entries).

Sub-pathway: cob(II)yrinate a,c-diamide from sirohydrochlorin (anaerobic route)
Step 6 of 10: cobalt-precorrin-5B (C(1))-methyltransferase (EC 2.1.1.195). Genes: cbiD (FD14_GL002923, A0A0R2EK21)
  Co-precorrin-5B + S-adenosyl-L-methionine = Co-precorrin-6A + S-adenosyl-L-homocysteine [RHEA:26285]
Step 10 of 10: cobyrinate a,c-diamide synthase (glutamine-hydrolyzing) (EC 6.3.5.11). Genes: cbiA (FD14_GL002926, A0A0R2EH27)
  cob(II)yrinate + 2 L-glutamine + 2 ATP + 2 H2O = cob(II)yrinate a,c diamide + 2 L-glutamate + 2 ADP + 2 phosphate + 2 H(+) [RHEA:26289]

Sub-pathway: adenosylcobalamin from cob(II)yrinate a,c-diamide
Step 2 of 7: corrinoid adenosyltransferase (EC 2.5.1.17). Genes: FD14_GL002929 (A0A0R2EHU2)
  2 cob(II)yrinate a,c diamide + reduced [electron-transfer flavoprotein] + 2 ATP = 2 adenosylcob(III)yrinate a,c-diamide + 2 triphosphate + oxidized [electron-transfer flavoprotein] + 3 H(+) [RHEA:11528]
  2 cob(II)alamin + reduced [electron-transfer flavoprotein] + 2 ATP = 2 adenosylcob(III)alamin + 2 triphosphate + oxidized [electron-transfer flavoprotein] + 3 H(+) [RHEA:28671]
Step 2 of 7: corrinoid adenosyltransferase (EC 2.5.1.17). Genes: FD14_GL002887 (A0A0R2EHG2), FD14_GL002312 (A0A0R2FJ39)
  2 cob(II)alamin + reduced [electron-transfer flavoprotein] + 2 ATP = 2 adenosylcob(III)alamin + 2 triphosphate + oxidized [electron-transfer flavoprotein] + 3 H(+) [RHEA:28671]
  2 cob(II)yrinate a,c diamide + reduced [electron-transfer flavoprotein] + 2 ATP = 2 adenosylcob(III)yrinate a,c-diamide + 2 triphosphate + oxidized [electron-transfer flavoprotein] + 3 H(+) [RHEA:11528]
Step 5 of 7: adenosylcobinamide-phosphate guanylyltransferase (EC 2.7.7.62); adenosylcobinamide kinase (EC 2.7.1.156). Genes: FD14_GL002906 (A0A0R2ERL1)
  adenosylcob(III)inamide phosphate + GTP + H(+) = adenosylcob(III)inamide-GDP + diphosphate [RHEA:22712]
  adenosylcob(III)inamide + GTP = adenosylcob(III)inamide phosphate + GDP + H(+) [RHEA:15765]
  adenosylcob(III)inamide + ATP = adenosylcob(III)inamide phosphate + ADP + H(+) [RHEA:15769]
Step 7 of 7: adenosylcobinamide-GDP ribazoletransferase (EC 2.7.8.26). Genes: cobS (FD14_GL002905, A0A0R2EGT3)
  alpha-ribazole 5'-phosphate + adenosylcob(III)inamide-GDP = adenosylcob(III)alamin 5'-phosphate + GMP + H(+) [RHEA:23560]
  alpha-ribazole + adenosylcob(III)inamide-GDP = adenosylcob(III)alamin + GMP + H(+) [RHEA:16049]

Not placed at a step:
Member: threonine-phosphate decarboxylase (EC 4.1.1.81). Genes: FD14_GL002927 (A0A0R2EGN0)
  O-phospho-L-threonine + H(+) = (R)-1-aminopropan-2-yl phosphate + CO2 [RHEA:11492]
Other members. Genes: FD14_GL002914 (A0A0R2EGT2), FD14_GL002921 (A0A0R2EGV0), FD14_GL002920 (A0A0R2EHK0), cobQ (FD14_GL002913, A0A0R2EHR3), FD14_GL002918 (A0A0R2EJJ1), FD14_GL002917 (A0A0R2ENS2), FD14_GL002922 (A0A0R2ERN0), FD14_GL002924 (A0A0R2ES72), cobD (FD14_GL002925, A0A0R2ET68), cbiN (FD14_GL001367, A0A0R2FDC6), cbiM (FD14_GL001368, A0A0R2FNL5)
